AMP biosynthesis via salvage pathway in Paracoccus limosus

Class: Purine metabolism. Proteins placed by automatic annotation (unreviewed entries).

Sub-pathway: AMP from ADP
Step 1 of 1: adenylate kinase (EC 2.7.4.3). Genes: adk (GL279_09285, A0A844H5D7)
  AMP + ATP = 2 ADP [RHEA:12973]

Sub-pathway: AMP from adenine
Step 1 of 1: adenine phosphoribosyltransferase (EC 2.4.2.7). Genes: apt (GL279_10795, A0A844H2D8)
  AMP + diphosphate = 5-phospho-alpha-D-ribose 1-diphosphate + adenine [RHEA:16609]
